Glyoxylate cycle in Cladophialophora carrionii

Class: Carbohydrate metabolism. Proteins placed by automatic annotation (unreviewed entries).

Sub-pathway: (S)-malate from isocitrate
Step 2 of 2: malate synthase (EC 2.3.3.9). Genes: acuE (CLCR_02859, A0A1C1D1J2)
  glyoxylate + acetyl-CoA + H2O = (S)-malate + CoA + H(+) [RHEA:18181]
